# Amino acid metabolism > amino acid degradation > lysine > D-2-hydroxyglutarate dehydrogenase

Organism: Manihot esculenta
Source: MapMan bin assignment (MapMan store resource 540)

Genes assigned to this bin (1):
- LOC110601604 (D-2-hydroxyglutarate dehydrogenase, mitochondrial)

Identifier: 4.6.4.4
Parent bin: Amino acid metabolism > amino acid degradation > lysine
